One subsystem of EMBL GEMs Psychrobacter arcticus 273 4, a genome-scale metabolic model of Psychrobacter arcticus 273 4: 57 reactions and 35 genes.
The model file names no subsystems; reactions are grouped by the subsystem or pathway that their identifiers have in BiGG, VMH, KEGG or MetaCyc, so a group may be only a fragment of its pathway.

reaction | equation | compartment | EC | gene rule | PMID
Adenylate kinase | AMP + ATP ⇌ 2 ADP | cytosol | 2.7.4.3 | WP_011280822.1 | -
Adentylate kinase (GTP) | AMP + GTP ⇌ ADP + GDP | cytosol | 2.7.4.4 | WP_011280822.1 | -
Adenylate cyclase | ATP → CAMP + Diphosphate | cytosol | 4.6.1.1 | WP_011279688.1 | -
3',5'-cyclic-nucleotide phosphodiesterase | CAMP + H2O → AMP + H+ | cytosol | 3.1.4.53 | WP_011281290.1 | -
Adenosine kinase | Adenosine + ATP → ADP + AMP + H+ | cytosol | 2.7.1.74 | WP_011280822.1 or WP_011281167.1 | -
Adenine phosphoribosyltransferase | Adenine + 5-Phospho-alpha-D-ribose 1-diphosphate → AMP + Diphosphate | cytosol | 2.4.2.8 | WP_011280462.1 | -
Ap4A synthetase | 2 ATP + H+ → P1,P4-Bis(5'-adenosyl) tetraphosphate + Diphosphate | cytosol | 2.7.7 | WP_011280328.1 | -
Ap4A hydrolase | P1,P4-Bis(5'-adenosyl) tetraphosphate + H2O → 2 ADP + 2 H+ | cytosol | 3.6.1.41 | WP_011280237.1 | -
ATP amine hydrolysis (spontaneous) | ATP + H+ + H2O → ITP + Ammonium | cytosol | 3.5.4.18 | none (spontaneous) | -
Adentylate kinase (ITP) | AMP + ITP ⇌ ADP + IDP | cytosol | - | WP_011280822.1 | -
Nucleoside-triphosphatase (ITP) | H2O + ITP → H+ + IDP + Phosphate | cytosol | 3.6.1.5 | WP_011280818.1 | -
Nucleoside triphosphate pyrophosphorylase (itp) | H2O + ITP → H+ + IMP + Diphosphate | cytosol | 3.6.1.8 | WP_011279425.1 or WP_011281196.1 | -
Cytosine deaminase | Cytosine + H+ + H2O → Ammonium + Uracil | cytosol | 3.5.4.1 | WP_011280761.1 | -
Uracil phosphoribosyltransferase | 5-Phospho-alpha-D-ribose 1-diphosphate + Uracil → Diphosphate + UMP | cytosol | 2.4.2.9 | WP_011281223.1 | -
UMP kinase | ATP + UMP ⇌ ADP + UDP | cytosol | 2.7.4.4 | WP_011280760.1 or WP_011280800.1 | -
Cytidylate kinase (CMP) | ATP + CMP ⇌ ADP + CDP | cytosol | 2.7.4.25 | WP_011280760.1 | -
Nucleoside-diphosphate kinase (ATP:CDP) | ATP + CDP ⇌ ADP + CTP | cytosol | 2.7.4.6 | WP_011279964.1 or WP_011280822.1 | -
Nucleoside-triphosphatase (CTP) | CTP + H2O → CDP + H+ + Phosphate | cytosol | 3.6.1.5 | WP_011280818.1 | -
Ribonucleoside-diphosphate reductase (CDP) | CDP + Reduced thioredoxin → DCDP + H2O + Oxidized thioredoxin | cytosol | 1.17.4.1 | WP_011281244.1 or (WP_011280535.1 and WP_011280540.1) or (WP_011280535.1 and WP_011280540.1 and WP_011281244.1) | -
Cytidylate kinase (dCMP) | ATP + DCMP ⇌ ADP + DCDP | cytosol | 2.7.4.25 | WP_011280760.1 | -
Nucleoside-diphosphate kinase (ATP:dCDP) | ATP + DCDP ⇌ ADP + DCTP | cytosol | 2.7.4.6 | WP_011279964.1 or WP_011280822.1 | -
DCTP deaminase | DCTP + H+ + H2O → DUTP + Ammonium | cytosol | 3.5.4.13 | WP_011280694.1 | -
DUTP diphosphatase | DUTP + H2O → DUMP + H+ + Diphosphate | cytosol | 3.6.1.23 | WP_011279425.1 or WP_011279870.1 | -
Thymidylate synthase | DUMP + 5,10-Methylenetetrahydrofolate → 7,8-Dihydrofolate + DTMP | cytosol | 2.1.1.45 | WP_041757651.1 or WP_049750963.1 | -
DTMP kinase | ATP + DTMP ⇌ ADP + DTDP | cytosol | 2.7.4.9 | WP_011279458.1 | -
Nucleoside-diphosphate kinase (ATP:dTDP) | ATP + DTDP ⇌ ADP + DTTP | cytosol | 2.7.4.6 | WP_011279964.1 or WP_011280822.1 | -
Nucleoside triphosphate pyrophosphorylase (dttp) | DTTP + H2O → DTMP + H+ + Diphosphate | cytosol | 3.6.1.19 | WP_011279425.1 | -
Uridylate kinase (dUMP) | ATP + DUMP ⇌ ADP + DUDP | cytosol | 2.7.4.9 | WP_011279458.1 or WP_011280800.1 | -
Nucleoside-diphosphate kinase (ATP:dUDP) | ATP + DUDP ⇌ ADP + DUTP | cytosol | 2.7.4.6 | WP_011279964.1 or WP_011280822.1 | -
Nucleoside triphosphate pyrophosphorylase (dctp) | DCTP + H2O → DCMP + H+ + Diphosphate | cytosol | 3.6.1.65 | WP_011279425.1 | -
Nucleoside triphosphate pyrophosphorylase (ctp) | CTP + H2O → CMP + H+ + Diphosphate | cytosol | 3.6.1.8 | WP_011279425.1 | -
Diguanylate cyclase | 2 GTP → 2 Diphosphate + Cyclic diguanosine monophosphate | cytosol | - | WP_011279439.1 or WP_011280803.1 or WP_011280942.1 or WP_011281072.1 or WP_041758050.1 | -
GTP amine hydrolysis (spontaneous) | GTP + H+ + H2O → Ammonium + XTP | cytosol | - | none (spontaneous) | -
Nucleoside triphosphate pyrophosphorylase (xtp) | H2O + XTP → H+ + Diphosphate + Xanthosine 5'-phosphate | cytosol | 3.6.1.66 | WP_011281196.1 | -
Guanylate cyclase | GTP → 3',5'-Cyclic GMP + Diphosphate | cytosol | 4.6.1.2 | WP_011279688.1 | -
3',5'-cyclic-nucleotide phosphodiesterase | 3',5'-Cyclic GMP + H2O → GMP + H+ | cytosol | 3.1.4.35 | WP_011281290.1 | -
Guanylate kinase (GMP:ATP) | ATP + GMP ⇌ ADP + GDP | cytosol | 2.7.4.8 | WP_011280984.1 | -
Guanine phosphoribosyltransferase | Guanine + 5-Phospho-alpha-D-ribose 1-diphosphate → GMP + Diphosphate | cytosol | 2.4.2.8 | WP_011280398.1 or WP_011280462.1 | -
Hypoxanthine phosphoribosyltransferase (Hypoxanthine) | Hypoxanthine + 5-Phospho-alpha-D-ribose 1-diphosphate → IMP + Diphosphate | cytosol | 2.4.2.8 | WP_011280398.1 | -
Linear diguanylate phosphodiesterase | H2O + 5-Phosphoguanylyl(3->5)guanosine → 2 GMP + H+ | cytosol | - | - | -
Nucleoside-diphosphate kinase (ATP:GDP) | ATP + GDP ⇌ ADP + GTP | cytosol | 2.7.4.6 | WP_011279964.1 or WP_011280822.1 | -
Nucleoside-diphosphate kinase (ATP:UDP) | ATP + UDP ⇌ ADP + UTP | cytosol | 2.7.4.6 | WP_011279964.1 or WP_011280822.1 | -
Nucleoside triphosphate pyrophosphorylase (utp) | H2O + UTP → H+ + Diphosphate + UMP | cytosol | 3.6.1.8 | WP_011279425.1 | -
Nicotinate-nucleotide adenylyltransferase | ATP + H+ + Nicotinate D-ribonucleotide ⇌ Deamino-NAD+ + Diphosphate | cytosol | 2.7.7.18 | WP_011279507.1 or WP_011281170.1 | -
Nucleoside-triphosphatase (GTP) | GTP + H2O → GDP + H+ + Phosphate | cytosol | 3.6.5.6 | WP_011280818.1 | -
Nucleoside triphosphate pyrophosphorylase (gtp) | GTP + H2O → GMP + H+ + Diphosphate | cytosol | 3.6.1.8 | WP_011279425.1 or WP_011280772.1 | -
Nucleoside triphosphate pyrophosphorylase (atp) | ATP + H2O → AMP + H+ + Diphosphate | cytosol | 3.6.1.8 | WP_011279425.1 | -
Ribonucleoside-diphosphate reductase (ADP) | ADP + Reduced thioredoxin → DADP + H2O + Oxidized thioredoxin | cytosol | 1.17.4.1 | WP_011281244.1 or (WP_011280535.1 and WP_011280540.1) or (WP_011280535.1 and WP_011280540.1 and WP_011281244.1) | -
Deoxyadenylate kinase | ATP + DAMP ⇌ ADP + DADP | cytosol | 2.7.4.3 | WP_011280637.1 or WP_011280822.1 | -
Nucleoside-diphosphate kinase (ATP:dADP) | ATP + DADP ⇌ ADP + DATP | cytosol | 2.7.4.6 | WP_011279964.1 or WP_011280822.1 | -
Nucleoside triphosphate pyrophosphorylase (datp) | DATP + H2O → DAMP + H+ + Diphosphate | cytosol | 3.6.1.19 | WP_011279425.1 | -
Ribonucleoside-diphosphate reductase (GDP) | GDP + Reduced thioredoxin → DGDP + H2O + Oxidized thioredoxin | cytosol | 1.17.4.1 | WP_011281244.1 or (WP_011280535.1 and WP_011280540.1) or (WP_011280535.1 and WP_011280540.1 and WP_011281244.1) | -
Deoxyguanylate kinase (dGMP:ATP) | ATP + DGMP ⇌ ADP + DGDP | cytosol | 2.7.4.8 | WP_011280984.1 | -
Nucleoside-diphosphate kinase (ATP:dGDP) | ATP + DGDP ⇌ ADP + DGTP | cytosol | 2.7.4.6 | WP_011279964.1 or WP_011280822.1 | -
Nucleoside triphosphate pyrophosphorylase (dgtp) | DGTP + H2O → DGMP + H+ + Diphosphate | cytosol | 3.6.1.19 | WP_011279425.1 or WP_011280772.1 | -
Nucleoside triphosphate tripolyhydrolase | DGTP + H2O → Deoxyguanosine + Inorganic triphosphate | cytosol | 3.1.5.1 | WP_011280170.1 | -
Ribonucleoside-diphosphate reductase (UDP) | Reduced thioredoxin + UDP → DUDP + H2O + Oxidized thioredoxin | cytosol | 1.17.4.1 | WP_011281244.1 or (WP_011280535.1 and WP_011280540.1) or (WP_011280535.1 and WP_011280540.1 and WP_011281244.1) | -

Subsystem: Nucleotide Salvage Pathway